Organism: Komagataeibacter diospyri. Proteins placed by automatic annotation (unreviewed entries).

Sub-pathway: S-adenosyl-L-methionine from L-methionine
Step 1 of 1: methionine adenosyltransferase (EC 2.5.1.6). Genes: metK (MSKU9_2215, A0A4P5P519)
  L-methionine + ATP + H2O = S-adenosyl-L-methionine + phosphate + diphosphate [RHEA:21080]

Pathway: S-adenosyl-L-methionine biosynthesis (amino-acid biosynthesis) in Komagataeibacter diospyri.
